AGORA2 Sphingobium amiense NBRC 102518: genome-scale metabolic model of Sphingobium amiense NBRC 102518 (version 2.01)
AGORA2 reconstructs the metabolism of human-associated microbes: drafts from KBase/ModelSEED refined with the DEMETER pipeline (Heinken et al. 2023, PMID 36658342).

The model has 1237 reactions, 1141 metabolites and 735 genes. Metabolites by compartment: cytosol 953, extracellular space 94, periplasm 94.

Subsystems (reactions, genes):
- Transport, periplasmatic: 189, 0
- Glycerophospholipid metabolism: 158, 20
- Fatty acid synthesis: 126, 50
- Exchange/demand reaction: 102, 106
- Valine, leucine, and isoleucine metabolism: 43, 53
- Nucleotide interconversion: 42, 23
- Lipopolysaccharide biosynthesis: 29, 4
- Glycolysis/gluconeogenesis: 27, 42
- Cell wall biosynthesis: 22, 19
- Folate metabolism: 21, 18
- Reactions with no subsystem: 20, 15
- Methionine and cysteine metabolism: 19, 17
- Glycine, serine, alanine, and threonine metabolism: 19, 27
- Arginine and proline metabolism: 18, 22
- Peptide metabolism: 18, 6
- Ubiquinone and other terpenoid-quinone biosynthesis: 17, 6
- Citric acid cycle: 17, 18
- Vitamin B12 metabolism: 17, 12
- Terpenoid backbone biosynthesis: 17, 8
- Phenylalanine metabolism: 14, 14
- Pentose phosphate pathway: 14, 16
- Pyruvate metabolism: 13, 36
- NAD metabolism: 13, 10
- Vitamin B6 metabolism: 12, 7
- Vitamin B2 metabolism: 12, 12
- Histidine metabolism: 12, 26
- Glyoxylate and dicarboxylate metabolism: 11, 23
- Purine synthesis: 11, 12
- CoA synthesis: 10, 8
- Tryptophan metabolism: 9, 18
- Pyrimidine synthesis: 9, 16
- Butanoate metabolism: 8, 18
- Glutathione metabolism: 8, 13
- Fatty acid oxidation: 8, 14
- Alanine and aspartate metabolism: 8, 11
- Glutamate metabolism: 8, 10
- Starch and sucrose metabolism: 8, 10
- Heme synthesis: 8, 7
- Aminosugar metabolism: 8, 6
- Propanoate metabolism: 7, 25
- Thiamine metabolism: 7, 8
- Pentose and glucuronate interconversions: 6, 5
- Urea cycle: 6, 5
- Fructose and mannose metabolism: 6, 14
- Tyrosine metabolism: 5, 9
- Biotin metabolism: 5, 9
- Pyrimidine catabolism: 5, 5
- Lysine metabolism: 5, 5
- Galactose metabolism: 5, 5
- Sulfur metabolism: 5, 8
- Benzoate degradation: 4, 4
- Beta-alanine metabolism: 4, 13
- Plant polysaccharide degradation: 4, 1
- Unassigned: 4, 2
- Purine catabolism: 3, 4
- Cholesterol metabolism: 3, 2
- Inositol phosphate metabolism: 3, 2
- Nitrogen metabolism: 3, 1
- ROS detoxification: 3, 9
- Ascorbate and aldarate metabolism: 2, 1
- Nucleotide salvage pathway: 2, 2
- Nucleotide sugar metabolism: 2, 2
- Tetrahydrobiopterin metabolism: 2, 2
- Drug metabolism: 2, 0
- Others: 2, 3
- Carbon fixation pathways in prokaryotes: 1, 9
- Aminobenzoate degradation: 1, 2
- tRNA Charging: 1, 1
- Miscellaneous: 1, 3
- Biosynthesis of siderophore group nonribosomal peptides: 1, 3
- Squalene and cholesterol synthesis: 1, 1
- Oxidative phosphorylation: 1, 1